IMP biosynthesis via salvage pathway in Butyrivibrio fibrisolvens DSM 3071

Class: Purine metabolism. Proteins placed by automatic annotation (unreviewed entries).

Sub-pathway: IMP from hypoxanthine
Step 1 of 1: hypoxanthine phosphoribosyltransferase (EC 2.4.2.8). Genes: SAMN02745229_02838 (A0A1M5ZYV4)
  IMP + diphosphate = hypoxanthine + 5-phospho-alpha-D-ribose 1-diphosphate [RHEA:17973]
  GMP + diphosphate = guanine + 5-phospho-alpha-D-ribose 1-diphosphate [RHEA:25424]
